A KEGG organism pathway
Organism: Puntigrus tetrazona (Sumatra barb) (Eukaryotes > Animals > Fishes > Cypriniformes)
Projected from a reference pathway through KEGG orthologs, so not all of it need apply to this organism.

[Interactions and regulation (reference wiring, genes placed by orthology)]
- znf143b/znf76/znf143a binds hcfc1b/hcfc1a.
- znf143b/znf76/znf143a is linked to thap11 (relation type not given).
- hcfc1b/hcfc1a induces expression of 122334654 [MMACHC].
- mmab activates Cob(II)alamin by binding.
- Cobamide coenzyme activates mmut.
- Cobamide coenzyme binds mmaa.
- mmaa binds mmut.
- tcn2 binds Cyanocobalamin/Methylcobalamin/Cobamide coenzyme.
- tcn2 dissociates from Cyanocobalamin/Methylcobalamin/Cobamide coenzyme.
- Hydroxocobalamin/Cyanocobalamin/Methylcobalamin activates 122334654 [MMACHC] by binding.
- Cob(II)alamin binds mmadhca/mmadhcb.
- Cob(II)alamin activates mmadhca/mmadhcb by binding.
- mmadhca/mmadhcb changes state to Cob(II)alamin.
- [Methionine synthase]-cob(II)alamin activates mtrr by binding.

[Genes]
- mtr (122333548): 5-methyltetrahydrofolate--homocysteine methyltransferase [K00548; EC 2.1.1.13]
- mtrr (122330005): methionine synthase reductase [K00597; EC 1.16.1.8]
- mmab (122344846): cob(I)alamin adenosyltransferase [K00798; EC 2.5.1.17]
- mmut (122324919): methylmalonyl-CoA mutase, mitochondrial [K01847; EC 5.4.99.2]
- 122328648: ATP-binding cassette, subfamily D (ALD), member 4 [K05678; EC 7.6.2.8]
- abcd4 (122329769): ATP-binding cassette, subfamily D (ALD), member 4 [K05678; EC 7.6.2.8]
- mmaa (122346136): GTPase [K07588; EC 3.6.5.-]
- prdx2 (122341521): peroxiredoxin 1 [K13279; EC 1.11.1.24]
- prdx1 (122360234): peroxiredoxin 1 [K13279; EC 1.11.1.24]
- lmbrd1 (122356674): LMBR1 domain-containing protein 1 [K14617]
- 122334654: cyanocobalamin reductase (cyanide-eliminating) / alkylcobalamin dealkylase [K14618; EC 1.16.1.6, 2.5.1.151]
- tcn2 (122345186): transcobalamin-2 [K14619]
- hcfc1b (122350482): host cell factor 1b isoform X1 [K14966]
- hcfc1a (122354017): host cell factor 1a isoform X1 [K14966]
- znf143b (122323122): zinc finger protein 143 isoform X1 [K20828]
- znf76 (122327943): LOW QUALITY PROTEIN: zinc finger protein 76 [K20828]
- znf143a (122348079): zinc finger protein 143a [K20828]
- thap11 (122349194): THAP domain-containing protein 11 [K23211]
- mmadhca (122327699): cobalamin trafficking protein CblD [K26006]
- mmadhcb (122352037): cobalamin trafficking protein CblD [K26006]

Name of this pathway: Cobalamin transport and metabolism - Puntigrus tetrazona (Sumatra barb)
KEGG pathway ptet04980
Class: Organismal Systems > Digestive system
